One subsystem of EMBL GEMs Amycolatopsis xylanica CPCC 202699, a genome-scale metabolic model of Amycolatopsis xylanica CPCC 202699: 51 reactions and 45 genes.
The model file names no subsystems; reactions are grouped by the subsystem or pathway that their identifiers have in BiGG, VMH, KEGG or MetaCyc, so a group may be only a fragment of its pathway.

1. Acyl-CoA dehydrogenase (butanoyl-CoA), EC 1.3.99.3
   Butanoyl-CoA + FAD <-> Crotonoyl-CoA + FADH2  (cytosol)
   Genes: WP_091288693.1 or WP_091289661.1 or WP_091290297.1 or WP_091292731.1 or WP_091293127.1 or WP_091299852.1 or WP_091300450.1

2. 3-hydroxyacyl-CoA dehydratase (3-hydroxybutanoyl-CoA), EC 4.2.1.55
   (S)-3-Hydroxybutanoyl-CoA <-> Crotonoyl-CoA + H2O  (cytosol)
   Genes: WP_091287973.1 or WP_091289516.1 or WP_091292112.1 or WP_091292177.1 or WP_091292299.1 or WP_091293450.1 or WP_091294170.1 or WP_091296976.1

3. Acyl-CoA dehydrogenase (hexanoyl-CoA), EC 1.3.99.3
   FAD + Hexanoyl-CoA (n-C6:0CoA) <-> FADH2 + Trans-Hex-2-enoyl-CoA  (cytosol)
   Genes: WP_091288693.1 or WP_091289661.1 or WP_091290297.1 or WP_091292731.1 or WP_091293127.1 or WP_091299852.1 or WP_091300450.1

4. 3-hydroxyacyl-CoA dehydratase (3-hydroxyhexanoyl-CoA), EC 4.2.1.74
   (S)-3-Hydroxyhexanoyl-CoA <-> H2O + Trans-Hex-2-enoyl-CoA  (cytosol)
   Genes: WP_091286301.1 or WP_091287973.1 or WP_091289516.1 or WP_091292112.1 or WP_091292177.1 or WP_091292299.1 or WP_091292668.1 or WP_091293450.1 or WP_091294170.1 or WP_091296976.1

5. Acyl-CoA dehydrogenase (octanoyl-CoA), EC 1.3.99.3
   FAD + Octanoyl-CoA (n-C8:0CoA) <-> FADH2 + Trans-Oct-2-enoyl-CoA  (cytosol)
   Genes: WP_091288693.1 or WP_091289661.1 or WP_091290297.1 or WP_091292731.1 or WP_091293127.1 or WP_091299852.1 or WP_091300450.1

6. 3-hydroxyacyl-CoA dehydratase (3-hydroxyoctanoyl-CoA), EC 4.2.1.74
   (S)-3-Hydroxyoctanoyl-CoA <-> H2O + Trans-Oct-2-enoyl-CoA  (cytosol)
   Genes: WP_091286301.1 or WP_091287973.1 or WP_091289516.1 or WP_091292112.1 or WP_091292177.1 or WP_091292299.1 or WP_091292668.1 or WP_091293450.1 or WP_091294170.1 or WP_091296976.1

7. Acyl-CoA dehydrogenase (dodecanoyl-CoA), EC 1.3.99.3
   Dodecanoyl-CoA (n-C12:0CoA) + FAD -> Trans-Dodec-2-enoyl-CoA + FADH2  (cytosol)
   Genes: WP_091288693.1 or WP_091289661.1 or WP_091290297.1 or WP_091292731.1 or WP_091293127.1 or WP_091299852.1 or WP_091300450.1

8. 3-hydroxyacyl-CoA dehydratase (3-hydroxydodecanoyl-CoA), EC 4.2.1.74
   (S)-3-Hydroxydodecanoyl-CoA <-> Trans-Dodec-2-enoyl-CoA + H2O  (cytosol)
   Genes: WP_091287973.1 or WP_091289516.1 or WP_091292112.1 or WP_091292177.1 or WP_091292299.1 or WP_091293450.1 or WP_091294170.1 or WP_091296976.1

9. Acyl-CoA dehydrogenase (tetradecanoyl-CoA), EC 1.3.99.3
   FAD + Tetradecanoyl-CoA (n-C14:0CoA) <-> FADH2 + Trans-Tetradec-2-enoyl-CoA  (cytosol)
   Genes: WP_091288693.1 or WP_091289661.1 or WP_091290297.1 or WP_091292731.1 or WP_091293127.1 or WP_091299852.1 or WP_091300450.1

10. 3-cis-2-trans-enoyl-CoA isomerase, EC 5.3.3.8
   Tetradecenoyl-CoA (n-C14:1CoA) <-> Trans-Tetradec-2-enoyl-CoA  (cytosol)
   Genes: WP_091287973.1 or WP_091289516.1 or WP_091292112.1 or WP_091292177.1 or WP_091293450.1 or WP_091294170.1 or WP_091296976.1

11. 3-hydroxyacyl-CoA dehydratase (3-hydroxytetradecanoyl-CoA), EC 4.2.1.74
   (S)-3-Hydroxytetradecanoyl-CoA <-> H2O + Trans-Tetradec-2-enoyl-CoA  (cytosol)
   Genes: WP_091286301.1 or WP_091287973.1 or WP_091289516.1 or WP_091292112.1 or WP_091292177.1 or WP_091292299.1 or WP_091292668.1 or WP_091293450.1 or WP_091294170.1 or WP_091296976.1

12. Acyl-CoA dehydrogenase (octadecanoyl-CoA)
   FAD + Stearoyl-CoA (n-C18:0CoA) <-> FADH2 + Trans-Octadec-2-enoyl-CoA  (cytosol)
   Genes: WP_091288693.1 or WP_091289661.1 or WP_091290297.1 or WP_091292731.1 or WP_091293127.1 or WP_091299852.1 or WP_091300450.1

13. 3-cis-2-trans-enoyl-CoA isomerase, EC 5.3.3.8
   Octadecenoyl-CoA (n-C18:1CoA) <-> Trans-Octadec-2-enoyl-CoA  (cytosol)
   Genes: WP_091287973.1 or WP_091289516.1 or WP_091292112.1 or WP_091292177.1 or WP_091293450.1 or WP_091294170.1 or WP_091296976.1

14. 3-hydroxyacyl-CoA dehydratase (3-hydroxyoctadecanoyl-CoA), EC 4.2.1.134
   (S)-3-Hydroxyoctadecanoyl-CoA <-> H2O + Trans-Octadec-2-enoyl-CoA  (cytosol)
   Genes: WP_091287973.1 or WP_091289516.1 or WP_091292112.1 or WP_091292177.1 or WP_091292299.1 or WP_091293450.1 or WP_091294170.1 or WP_091296976.1

15. 3-cis-2-trans-enoyl-CoA isomerase, EC 5.3.3.8
   Hexadecenoyl-CoA (n-C16:1CoA) <-> Trans-Hexadec-2-enoyl-CoA  (cytosol)
   Genes: WP_091287973.1 or WP_091289516.1 or WP_091292112.1 or WP_091292177.1 or WP_091293450.1 or WP_091294170.1 or WP_091296976.1

16. Acyl-CoA dehydrogenase (hexadecanoyl-CoA), EC 1.3.99.3
   FAD + Palmitoyl-CoA (n-C16:0CoA) <-> FADH2 + Trans-Hexadec-2-enoyl-CoA  (cytosol)
   Genes: WP_091288693.1 or WP_091289661.1 or WP_091290297.1 or WP_091292731.1 or WP_091293127.1 or WP_091299852.1 or WP_091300450.1

17. 3-hydroxyacyl-CoA dehydratase (3-hydroxyhexadecanoyl-CoA), EC 4.2.1.74
   (S)-3-Hydroxyhexadecanoyl-CoA <-> H2O + Trans-Hexadec-2-enoyl-CoA  (cytosol)
   Genes: WP_091286301.1 or WP_091287973.1 or WP_091289516.1 or WP_091292112.1 or WP_091292177.1 or WP_091292299.1 or WP_091292668.1 or WP_091293450.1 or WP_091294170.1 or WP_091296976.1

18. Acetyl-CoA C-acetyltransferase, EC 2.3.1.9
   2 Acetyl-CoA <-> Acetoacetyl-CoA + CoA  (cytosol)
   Genes: WP_091289108.1 or WP_091289317.1 or WP_091289951.1 or WP_091292334.1 or WP_091292777.1 or WP_091294386.1 or WP_091297125.1 or WP_091297190.1

19. 3-hydroxyacyl-CoA dehydrogenase (acetoacetyl-CoA), EC 1.1.1.35
   Acetoacetyl-CoA + H+ + NADH <-> (S)-3-Hydroxybutanoyl-CoA + NAD+  (cytosol)
   Genes: WP_091289503.1 or WP_091291121.1 or WP_091292299.1

20. 3-hydroxyacyl-CoA dehydrogenase (acetoacetyl-CoA), EC 1.1.1.35
   (S)-3-Hydroxybutanoyl-CoA + NAD+ -> Acetoacetyl-CoA + H+ + NADH  (cytosol)
   Genes: WP_091289132.1 or WP_091292299.1

21. 3-ketoacyl-CoA thiolase, EC 2.3.1.9
   Acetoacetyl-CoA + CoA -> 2 Acetyl-CoA  (cytosol)
   Genes: WP_091289108.1 or WP_091292777.1

22. Acetyl-CoA C-acyltransferase (butanoyl-CoA) (r), EC 2.3.1.9
   Acetyl-CoA + Butanoyl-CoA <-> 3-Oxohexanoyl-CoA + CoA  (cytosol)
   Genes: WP_091289108.1 or WP_091289951.1 or WP_091292334.1 or WP_091292777.1 or WP_091294386.1

23. 3-hydroxyacyl-CoA dehydrogenase (3-oxohexanoyl-CoA), EC 1.1.1.35
   3-Oxohexanoyl-CoA + H+ + NADH <-> (S)-3-Hydroxyhexanoyl-CoA + NAD+  (cytosol)
   Genes: WP_091289503.1 or WP_091291121.1 or WP_091292299.1

24. 3-hydroxyacyl-CoA dehydrogenase (3-oxohexanoyl-CoA), EC 1.1.1.35
   (S)-3-Hydroxyhexanoyl-CoA + NAD+ -> 3-Oxohexanoyl-CoA + H+ + NADH  (cytosol)
   Genes: WP_091289132.1 or WP_091292299.1

25. Acetyl-CoA C-acyltransferase (hexanoyl-CoA) (r), EC 2.3.1.9
   Acetyl-CoA + Hexanoyl-CoA (n-C6:0CoA) <-> 3-Oxooctanoyl-CoA + CoA  (cytosol)
   Genes: WP_091289108.1 or WP_091289951.1 or WP_091292334.1 or WP_091292777.1 or WP_091294386.1

26. 3-hydroxyacyl-CoA dehydrogenase (3-oxooctanoyl-CoA), EC 1.1.1.35
   3-Oxooctanoyl-CoA + H+ + NADH <-> (S)-3-Hydroxyoctanoyl-CoA + NAD+  (cytosol)
   Genes: WP_091289503.1 or WP_091291121.1 or WP_091292299.1

27. 3-hydroxyacyl-CoA dehydrogenase (3-oxooctanoyl-CoA), EC 1.1.1.35
   (S)-3-Hydroxyoctanoyl-CoA + NAD+ -> 3-Oxooctanoyl-CoA + H+ + NADH  (cytosol)
   Genes: WP_091289132.1 or WP_091292299.1

28. Acetyl-CoA C-acyltransferase (octanoyl-CoA) (r), EC 2.3.1.9
   Acetyl-CoA + Octanoyl-CoA (n-C8:0CoA) <-> 3-Oxodecanoyl-CoA + CoA  (cytosol)
   Genes: WP_091289108.1 or WP_091289951.1 or WP_091292334.1 or WP_091292777.1 or WP_091294386.1

29. 3-hydroxyacyl-CoA dehydrogenase (3-oxodecanoyl-CoA), EC 1.1.1.35
   3-Oxodecanoyl-CoA + H+ + NADH <-> (S)-3-Hydroxydecanoyl-CoA + NAD+  (cytosol)
   Genes: WP_091289503.1 or WP_091291121.1 or WP_091292299.1

30. 3-hydroxyacyl-CoA dehydratase (3-hydroxydecanoyl-CoA), EC 4.2.1.74
   (S)-3-Hydroxydecanoyl-CoA <-> Trans-Dec-2-enoyl-CoA + H2O  (cytosol)
   Genes: WP_091286301.1 or WP_091287973.1 or WP_091289516.1 or WP_091292112.1 or WP_091292177.1 or WP_091292299.1 or WP_091292668.1 or WP_091293450.1 or WP_091294170.1 or WP_091296976.1

31. Acyl-CoA dehydrogenase (decanoyl-CoA), EC 1.3.99.3
   Decanoyl-CoA (n-C10:0CoA) + FAD <-> Trans-Dec-2-enoyl-CoA + FADH2  (cytosol)
   Genes: WP_091288693.1 or WP_091289661.1 or WP_091290297.1 or WP_091292731.1 or WP_091293127.1 or WP_091299852.1 or WP_091300450.1

32. 3-hydroxyacyl-CoA dehydrogenase (3-oxodecanoyl-CoA), EC 1.1.1.35
   (S)-3-Hydroxydecanoyl-CoA + NAD+ -> 3-Oxodecanoyl-CoA + H+ + NADH  (cytosol)
   Genes: WP_091289132.1 or WP_091292299.1

33. Acetyl-CoA C-acyltransferase (dodecanoyl-CoA) (r), EC 2.3.1.9
   Acetyl-CoA + Dodecanoyl-CoA (n-C12:0CoA) <-> 3-Oxotetradecanoyl-CoA + CoA  (cytosol)
   Genes: WP_091289108.1 or WP_091289951.1 or WP_091292334.1 or WP_091292777.1 or WP_091294386.1

34. 3-hydroxyacyl-CoA dehydrogenase (3-oxotetradecanoyl-CoA), EC 1.1.1.35
   3-Oxotetradecanoyl-CoA + H+ + NADH <-> (S)-3-Hydroxytetradecanoyl-CoA + NAD+  (cytosol)
   Genes: WP_091289503.1 or WP_091291121.1 or WP_091292299.1

35. 3-hydroxyacyl-CoA dehydrogenase (3-oxotetradecanoyl-CoA), EC 1.1.1.35
   (S)-3-Hydroxytetradecanoyl-CoA + NAD+ -> 3-Oxotetradecanoyl-CoA + H+ + NADH  (cytosol)
   Genes: WP_091289132.1 or WP_091292299.1

36. Acetyl-CoA C-acyltransferase (tetradecanoyl-CoA) (r), EC 2.3.1.9
   Acetyl-CoA + Tetradecanoyl-CoA (n-C14:0CoA) <-> 3-Oxohexadecanoyl-CoA + CoA  (cytosol)
   Genes: WP_091289108.1 or WP_091289951.1 or WP_091292334.1 or WP_091292777.1 or WP_091294386.1

37. 3-hydroxyacyl-CoA dehydrogenase (3-oxohexadecanoyl-CoA), EC 1.1.1.35
   3-Oxohexadecanoyl-CoA + H+ + NADH <-> (S)-3-Hydroxyhexadecanoyl-CoA + NAD+  (cytosol)
   Genes: WP_091289503.1 or WP_091291121.1 or WP_091292299.1

38. 3-hydroxyacyl-CoA dehydrogenase (3-oxohexadecanoyl-CoA), EC 1.1.1.35
   (S)-3-Hydroxyhexadecanoyl-CoA + NAD+ -> 3-Oxohexadecanoyl-CoA + H+ + NADH  (cytosol)
   Genes: WP_091289132.1 or WP_091292299.1

39. Acetyl-CoA acyltransferase (hexadecanoyl-CoA), (r)
   3-Oxooctadecanoyl-CoA + CoA <-> Acetyl-CoA + Palmitoyl-CoA (n-C16:0CoA)  (cytosol)
   Genes: WP_091289108.1 or WP_091292334.1 or WP_091292777.1 or WP_091294386.1

40. Acetyl-CoA carboxylase, EC 6.4.1.2
   Acetyl-CoA + ATP + Bicarbonate -> ADP + H+ + Malonyl-CoA + Phosphate  (cytosol)
   Genes: (WP_091289717.1 and WP_091297616.1) or (WP_091293731.1 and WP_091294040.1)

41. Malonyl-CoA-ACP transacylase, EC 2.3.1.86
   Acyl carrier protein + Malonyl-CoA <-> CoA + Malonyl-[acyl-carrier protein]  (cytosol)
   Genes: WP_091295587.1 or WP_091299941.1

42. Beta-ketoacyl-ACP synthase, EC 2.3.1.86
   Acetyl-ACP + H+ + Malonyl-[acyl-carrier protein] -> Acyl carrier protein + Acetoacetyl-ACP + CO2  (cytosol)
   Genes: WP_091287263.1 or WP_091287603.1 or WP_091294978.1 or WP_091295561.1 or WP_091297629.1 or WP_091298654.1 or WP_091299516.1 or (WP_091298654.1 and WP_091299516.1)

43. Acetyl-CoA ACP transacylase, EC 2.3.1.86
   Acyl carrier protein + Acetyl-CoA <-> Acetyl-ACP + CoA  (cytosol)
   Genes: WP_091287263.1 or WP_091287603.1 or WP_091298654.1 or WP_091299516.1

44. Beta-ketoacyl-ACP synthase (2), EC 2.3.1.180
   Acetyl-CoA + H+ + Malonyl-[acyl-carrier protein] -> Acetoacetyl-ACP + CO2 + CoA  (cytosol)
   Genes: WP_091287263.1 or WP_091287603.1 or WP_091298654.1 or WP_091299516.1 or (WP_091298654.1 and WP_091299516.1)

45. 3-hydroxy-myristoyl-ACP synthesis
   Dodecanoyl-ACP (n-C12:0ACP) + 2 H+ + Malonyl-[acyl-carrier protein] + NADPH -> (R)-3-Hydroxytetradecanoyl-[acyl-carrier protein] + Acyl carrier protein + CO2 + NADP+  (cytosol)
   Genes: (WP_091297629.1 and WP_091299720.1) or (WP_091289146.1 and WP_091298654.1 and WP_091299516.1) or (WP_091292739.1 and WP_091298654.1 and WP_091299516.1) or (WP_091295867.1 and WP_091298654.1 and WP_091299516.1)

46. Malonyl-ACP decarboxylase, EC 4.1.1.87
   H+ + Malonyl-[acyl-carrier protein] -> Acetyl-ACP + CO2  (cytosol)
   Genes: WP_091287263.1 or WP_091287603.1 or WP_091298654.1 or WP_091299516.1

47. Acetyl-CoA C-acyltransferase (decanoyl-CoA) (r), EC 2.3.1.9
   3-Oxododecanoyl-CoA + CoA -> Acetyl-CoA + Decanoyl-CoA (n-C10:0CoA)  (cytosol)
   Genes: WP_091289108.1 or WP_091289951.1 or WP_091292334.1 or WP_091292777.1 or WP_091294386.1

48. 3-hydroxyacyl-CoA dehydrogenase (3-oxododecanoyl-CoA), EC 1.1.1.35
   3-Oxododecanoyl-CoA + H+ + NADH <-> (S)-3-Hydroxydodecanoyl-CoA + NAD+  (cytosol)
   Genes: WP_091289503.1 or WP_091291121.1 or WP_091292299.1

49. 3-hydroxyacyl-CoA dehydrogenase (3-oxododecanoyl-CoA), EC 1.1.1.35
   (S)-3-Hydroxydodecanoyl-CoA + NAD+ -> 3-Oxododecanoyl-CoA + H+ + NADH  (cytosol)
   Genes: WP_091289132.1 or WP_091292299.1

50. 3-hydroxyacyl-CoA dehydrogenase (3-oxooctadecanoyl-CoA), peroxisomal, EC 1.1.1.35
   3-Oxooctadecanoyl-CoA + H+ + NADH <-> (S)-3-Hydroxyoctadecanoyl-CoA + NAD+  (cytosol)
   Genes: WP_091289503.1 or WP_091291121.1 or WP_091292299.1

51. 3-hydroxyacyl-CoA dehydrogenase (3-oxooctadecanoyl-CoA), EC 1.1.1.35
   (S)-3-Hydroxyoctadecanoyl-CoA + NAD+ -> 3-Oxooctadecanoyl-CoA + H+ + NADH  (cytosol)
   Genes: WP_091292299.1

Genes: WP_091289108.1, WP_091289317.1, WP_091289951.1, WP_091292334.1, WP_091292777.1, WP_091294386.1, WP_091297125.1, WP_091297190.1, WP_091289717.1, WP_091297616.1, WP_091293731.1, WP_091294040.1, WP_091288693.1, WP_091289661.1, WP_091290297.1, WP_091292731.1, WP_091293127.1, WP_091299852.1, WP_091300450.1, WP_091287263.1, WP_091287603.1, WP_091298654.1, WP_091299516.1, WP_091287973.1, WP_091289516.1, WP_091292112.1, WP_091292177.1, WP_091293450.1, WP_091294170.1, WP_091296976.1, WP_091292299.1, WP_091286301.1, WP_091292668.1, WP_091289503.1, WP_091291121.1, WP_091289132.1, WP_091294978.1, WP_091295561.1, WP_091297629.1, WP_091299720.1, WP_091289146.1, WP_091292739.1, WP_091295867.1, WP_091295587.1, WP_091299941.1

Subsystem: Membrane Lipid Metabolism